Oxidative phosphorylation - Pogonomyrmex barbatus (red harvester ant)
KEGG pathway pbar00190
Organism: Pogonomyrmex barbatus (red harvester ant) (Eukaryotes > Animals > Insects > Hymenoptera)
Projected from a reference pathway through KEGG orthologs, so not all of it need apply to this organism.
Class: Metabolism > Energy metabolism

## Reactions
* Succinate + Quinone => Fumarate + Hydroquinone. Quinone + Succinate <=> Hydroquinone + Fumarate (R02164, EC 1.3.5.1). Catalysed by succinate dehydrogenase (ubiquinone) flavoprotein subunit: SdhA (105424715), 105424751; succinate dehydrogenase (ubiquinone) iron-sulfur subunit: 105422192, SdhB (105432904); succinate dehydrogenase (ubiquinone) cytochrome b560 subunit: 105431267; succinate dehydrogenase (ubiquinone) membrane anchor subunit: SdhD (105432798).
* Ubiquinone + NADH + H+ => Ubiquinol + NAD+. Ubiquinone + NADH + H+ + 4 H+ <=> Ubiquinol + NAD+ + 4 H+ (R11945, EC 7.1.1.2). Catalysed by NADH dehydrogenase (ubiquinone) Fe-S protein 1: ND-75 (105426281); NADH dehydrogenase (ubiquinone) Fe-S protein 2: ND-49 (105431009); NADH dehydrogenase (ubiquinone) Fe-S protein 3: ND-30 (105425133); NADH dehydrogenase (ubiquinone) Fe-S protein 7: 105424197; NADH dehydrogenase (ubiquinone) Fe-S protein 8: ND-23 (105426566); NADH dehydrogenase (ubiquinone) flavoprotein 1: ND-51 (105429362); NADH dehydrogenase (ubiquinone) flavoprotein 2: ND-24 (105433887).
* Ubiquinone + Succinate <=> Ubiquinol + Fumarate (R13223, EC 1.3.5.1). Catalysed by succinate dehydrogenase (ubiquinone) flavoprotein subunit: SdhA, 105424751; succinate dehydrogenase (ubiquinone) iron-sulfur subunit: 105422192, SdhB.

## Other genes on the map
* ND-18 (105424880): NADH dehydrogenase [ubiquinone] iron-sulfur protein 4, mitochondrial [K03937]
* ND-15 (105425858): uncharacterized protein LOC105425858 [K03938]
* ND-13A (105428755): NADH dehydrogenase [ubiquinone] iron-sulfur protein 6, mitochondrial [K03939]
* NdufV3 (105430935): uncharacterized protein LOC105430935 [K03944]
* ND-B8 (105422787): NADH dehydrogenase [ubiquinone] 1 alpha subcomplex subunit 2 [K03946]
* ND-MLRQ (105431581): cytochrome c oxidase subunit NDUFA4 [K03948]
* ND-13B (105422330): NADH dehydrogenase [ubiquinone] 1 alpha subcomplex subunit 5 [K03949]
* ND-B14 (105432765): LOW QUALITY PROTEIN: NADH dehydrogenase [ubiquinone] 1 alpha subcomplex subunit 6 [K03950]
* 105429374: NADH dehydrogenase [ubiquinone] 1 alpha subcomplex subunit 7-like [K03951]
* ND-19 (105427479): NADH dehydrogenase [ubiquinone] 1 alpha subcomplex subunit 8 [K03952]
* ND-39 (105433485): NADH dehydrogenase [ubiquinone] 1 alpha subcomplex subunit 9, mitochondrial [K03953]
* ND-42 (105429252): NADH dehydrogenase [ubiquinone] 1 alpha subcomplex subunit 10, mitochondrial [K03954]
* ND-ACP (105426176): acyl carrier protein, mitochondrial isoform X1 [K03955]
* 105430939: uncharacterized protein LOC105430939 [K03956]
* ND-B17.2 (105425190): probable NADH dehydrogenase [ubiquinone] 1 alpha subcomplex subunit 12 [K11352]
* ND-B16.6 (105423163): NADH dehydrogenase [ubiquinone] 1 alpha subcomplex subunit 13 [K11353]
* 105431511: NADH dehydrogenase [ubiquinone] 1 beta subcomplex subunit 1 [K03957]
* Ndufb2 (105428441): NADH dehydrogenase [ubiquinone] 1 beta subcomplex subunit 2, mitochondrial-like [K03958]
* ND-B12 (105422014): NADH dehydrogenase [ubiquinone] 1 beta subcomplex subunit 3 [K03959]
* ND-SGDH (105427227): LOW QUALITY PROTEIN: NADH dehydrogenase [ubiquinone] 1 beta subcomplex subunit 5, mitochondrial [K03961]
* ND-B17 (105428846): uncharacterized protein LOC105428846 [K03962]
* ND-B18 (105431154): NADH dehydrogenase [ubiquinone] 1 beta subcomplex subunit 7 [K03963]
* ND-ASHI (105422753): NADH dehydrogenase [ubiquinone] 1 beta subcomplex subunit 8, mitochondrial [K03964]
* ND-B22 (105431784): NADH dehydrogenase [ubiquinone] 1 beta subcomplex subunit 9 [K03965]
* ND-PDSW (105426352): NADH dehydrogenase [ubiquinone] 1 beta subcomplex subunit 10 [K03966]
* NP15.6 (105429440): NADH dehydrogenase [ubiquinone] 1 beta subcomplex subunit 11, mitochondrial [K11351]
* ND-B14.5B (105433123): NADH dehydrogenase [ubiquinone] 1 subunit C2 [K03968]
* 105431280: cytochrome b-c1 complex subunit Rieske, mitochondrial-like [K00411; EC 7.1.1.8]
* RFeSP (105432541): cytochrome b-c1 complex subunit Rieske, mitochondrial isoform X1 [K00411; EC 7.1.1.8]
* 105426238: cytochrome c1-2, heme protein, mitochondrial-like [K00413]
* Cyt-c1 (105433910): cytochrome c1, heme protein, mitochondrial [K00413]
* UQCR-C2 (105428593): cytochrome b-c1 complex subunit 2, mitochondrial isoform X1 [K00415]
* UQCR-11 (105428501): cytochrome b-c1 complex subunit 6, mitochondrial-like [K00416]
* 105425291: cytochrome b-c1 complex subunit 7-like [K00417]
* 105425636: cytochrome b-c1 complex subunit 7-like [K00417]
* UQCR-Q (105423322): cytochrome b-c1 complex subunit 8 [K00418]
* ox (105428006): cytochrome b-c1 complex subunit 9 [K00419]
* UQCR-6.4 (105427046): cytochrome b-c1 complex subunit 10-like [K00420]
* Cox10 (105426560): protoheme IX farnesyltransferase, mitochondrial [K02257; EC 2.5.1.141]
* 105434337: LOW QUALITY PROTEIN: cytochrome c oxidase subunit 4 isoform 1, mitochondrial-like [K02263]
* COX5A (105423387): cytochrome c oxidase subunit 5A, mitochondrial [K02264]
* 105430901: cytochrome c oxidase subunit 5B, mitochondrial-like [K02265]
* 105424348: cytochrome c oxidase subunit 6A1, mitochondrial-like [K02266]
* 105425037: LOW QUALITY PROTEIN: probable cytochrome c oxidase subunit 6B [K02267]
* cype (105432582): cytochrome c oxidase subunit 6C [K02268]
* COX7C (105423154): cytochrome c oxidase subunit 7C, mitochondrial [K02272]
* Cox11 (105429030): cytochrome c oxidase assembly protein COX11, mitochondrial [K02258]
* 105429740: cytochrome c oxidase assembly protein COX15 homolog [K02259; EC 1.17.99.9]
* Cox17 (105425599): cytochrome c oxidase copper chaperone [K02260]
* 105428431: cytochrome c, testis-specific-like [K08738]
* CytC (105433362): cytochrome c-2 [K08738]
* blw (105428710): LOW QUALITY PROTEIN: ATP synthase subunit alpha, mitochondrial [K02132]
* ATPsynbeta (105425450): ATP synthase subunit beta, mitochondrial [K02133; EC 7.1.2.2]
* ATPsyngamma (105425853): ATP synthase subunit gamma, mitochondrial [K02136]
* ATPsyndelta (105425180): ATP synthase subunit delta, mitochondrial [K02134]
* 105423665: ATP synthase subunit epsilon, mitochondrial-like isoform X1 [K02135]
* ATPsynO (105432988): ATP synthase subunit O, mitochondrial [K02137]
* ATPsynB (105422419): ATP synthase subunit b, mitochondrial [K02127]
* ATPsynC (105430492): ATP synthase lipid-binding protein, mitochondrial isoform X1 [K02128]
* 105426425: LOW QUALITY PROTEIN: ATP synthase subunit d, mitochondrial-like [K02138]
* ATPsynE (105422163): ATP synthase subunit e, mitochondrial [K02129]
* ATPsynF (105430376): putative ATP synthase subunit f, mitochondrial [K02130]
* 105426615: ATP synthase subunit g, mitochondrial [K02140]
* 105431407: uncharacterized protein LOC105431407 [K02131]
* 105428407: V-type proton ATPase catalytic subunit [K02145; EC 7.1.2.2]
* Vha55 (105430086): V-type proton ATPase subunit [K02147]
* Vha44 (105423247): V-type proton ATPase subunit [K02148]

## Modules complete in this genome
* NADH dehydrogenase (ubiquinone) Fe-S protein/flavoprotein complex, mitochondria (M00143)
* Succinate dehydrogenase (ubiquinone) (M00148)
* V-type ATPase, eukaryotes (M00160)
